# Starch and sucrose metabolism - Sulfuriferula sp. AH1
KEGG pathway sulf00500
Organism: Sulfuriferula sp. AH1 (Prokaryotes > Bacteria > Betaproteobacteria > Sulfuriferula)
The steps and any description are KEGG's general ones. This genome's genes are matched to them by orthology.
Class: Metabolism > Carbohydrate metabolism

[Trehalose biosynthesis, D-glucose-1P => trehalose (module M00565, complete in this genome)]
(1) D-Glucose 1-phosphate => ADP-glucose. ATP + D-Glucose 1-phosphate <=> Diphosphate + ADP-glucose (R00948, EC 2.7.7.27). Catalysed by glucose-1-phosphate adenylyltransferase: CAP31_10295, CAP31_06110.
(2) ADP-glucose => Amylose. ADP-glucose + Amylose <=> ADP + Amylose (R02421, EC 2.4.1.21). Catalysed by starch synthase: CAP31_10275.
(3) Amylose <=> Starch (R02110, EC 2.4.1.18). Catalysed by 1,4-alpha-glucan branching enzyme: CAP31_10280.
(4) Starch => Maltodextrin. Starch + n H2O <=> (n+1) Maltodextrin (R11261, EC 3.2.1.68). Catalysed by isoamylase: CAP31_06115.
(5) Maltodextrin <=> 1-alpha-D-[(1->4)-alpha-D-Glucosyl](n-1)-alpha-D-glucopyranoside. Reaction R01824. No gene is listed for this step.
(6) 1-alpha-D-[(1->4)-alpha-D-Glucosyl](n-1)-alpha-D-glucopyranoside => alpha,alpha-Trehalose. 1-alpha-D-[(1->4)-alpha-D-Glucosyl](n-1)-alpha-D-glucopyranoside + H2O <=> alpha,alpha-Trehalose + Maltodextrin (R11256, EC 3.2.1.141). Catalysed by maltooligosyltrehalose trehalohydrolase: CAP31_06120.

[Glycogen degradation, glycogen => glucose-6P (module M00855, partly present)]
(1) Starch => D-Glucose 1-phosphate. Starch + Orthophosphate <=> Amylose + D-Glucose 1-phosphate (R02111, EC 2.4.1.1). Catalysed by glycogen phosphorylase: CAP31_10000, CAP31_10270; 4-alpha-glucanotransferase: CAP31_10285, CAP31_06125.
(2) D-Glucose 1-phosphate <=> D-Glucose 6-phosphate (R08639, EC 5.4.2.2). Catalysed by phosphoglucomutase: CAP31_09975; phosphomannomutase / phosphoglucomutase: CAP31_10450.

[Further reactions]
* D-Glucose 1-phosphate => UDP-glucose. UTP + D-Glucose 1-phosphate <=> Diphosphate + UDP-glucose (R00289, EC 2.7.7.9). Catalysed by UTP--glucose-1-phosphate uridylyltransferase: CAP31_11675.
* D-Glucose 1-phosphate => CDP-glucose. CTP + D-Glucose 1-phosphate <=> Diphosphate + CDP-glucose (R00956, EC 2.7.7.33). Catalysed by glucose-1-phosphate cytidylyltransferase: CAP31_11850.
* D-Glucose => D-Glucose 6-phosphate. ATP + D-Glucose <=> ADP + D-Glucose 6-phosphate (R00299, EC 2.7.1.2). Catalysed by glucokinase: CAP31_10300.
* D-Glucose 6-phosphate <=> D-Fructose 6-phosphate (R00771, EC 5.3.1.9). Catalysed by glucose-6-phosphate isomerase: CAP31_05800, CAP31_10305.
* alpha-Maltose 1-phosphate => Amylose. alpha-Maltose 1-phosphate + Amylose(n) <=> Orthophosphate + Amylose(n+2) (R09994, EC 2.4.99.16). Catalysed by starch synthase (maltosyl-transferring): CAP31_06095.
* Starch <=> Dextrin + Maltose (R02112, EC 3.2.1.1). Catalysed by maltose alpha-D-glucosyltransferase / alpha-amylase: CAP31_06100.
* Maltose <=> alpha,alpha-Trehalose (R01557, EC 5.4.99.16). Catalysed by maltose alpha-D-glucosyltransferase / alpha-amylase: CAP31_06100.
* Maltose => D-Glucose + Amylose. Amylose + n D-Glucose <=> n Maltose (R05196, EC 2.4.1.25). Catalysed by 4-alpha-glucanotransferase: CAP31_10285, CAP31_06125.
* Maltodextrin => Maltose. Maltodextrin + H2O <=> Maltose (R11262, EC 3.2.1.1). Catalysed by maltose alpha-D-glucosyltransferase / alpha-amylase: CAP31_06100.
* D-Fructose => D-Fructose 6-phosphate. ATP + D-Fructose <=> ADP + D-Fructose 6-phosphate (R00760, EC 2.7.1.4). Catalysed by fructokinase: CAP31_09840.

[Modules complete in this genome]
* Trehalose biosynthesis, D-glucose-1P => trehalose (M00565)
* Glycogen biosynthesis, glucose-1P => glycogen/starch (M00854)
